One subsystem of EMBL GEMs Micromonospora avicenniae DSM 45758, a genome-scale metabolic model of Micromonospora avicenniae DSM 45758: 17 reactions and 2 genes.
The model file names no subsystems; reactions are grouped by the subsystem or pathway that their identifiers have in BiGG, VMH, KEGG or MetaCyc, so a group may be only a fragment of its pathway.

1. 3-methylbutanoic acid transport via diffusion (extracellular to periplasm)
   3-Methylbutanoic acid [extracellular space] <-> 3-Methylbutanoic acid [periplasm]
   Genes: WP_076469647.1

2. 4-hydroxybenzaldehyde transport via diffusion (extracellular to periplasm)
   4-Hydroxybenzaldehyde [extracellular space] <-> 4-Hydroxybenzaldehyde [periplasm]
   Genes: WP_076469647.1

3. 4-Hydroxybenzoate transport (extracellular)
   4-Hydroxybenzoate [extracellular space] <-> 4-Hydroxybenzoate [periplasm]
   Genes: WP_076469647.1

4. Arsenate transporter (extracellular to periplasm)
   Arsenate [extracellular space] <-> Arsenate [periplasm]
   Genes: WP_076469647.1

5. Butanol transport via diffusion (extracellular to periplasm)
   Butanol [extracellular space] <-> Butanol [periplasm]
   Genes: WP_076469647.1

6. Benzyl alcohol transport via diffusion (extraorganism to periplasm)
   Benzyl alcohol [periplasm] <-> Benzyl alcohol [extracellular space]
   Genes: WP_076469647.1

7. Fatty acid (dodecanoate) transport via facilitated irreversible diffusion (extracellular to periplasm)
   Dodecanoate (n-C12:0) [extracellular space] -> Dodecanoate (n-C12:0) [periplasm]

8. Guanine transport via diffusion (extracellular to periplasm)
   Guanine [extracellular space] <-> Guanine [periplasm]
   Genes: WP_076469647.1

9. 4-hydroxyphenylacetate transport via diffusion (extracellular to periplasm)
   4-Hydroxyphenylacetate [extracellular space] <-> 4-Hydroxyphenylacetate [periplasm]
   Genes: WP_076470056.1

10. Isobutyrate transport via diffusion (extracellular to periplasm)
   Isobutyrate [extracellular space] <-> Isobutyrate [periplasm]
   Genes: WP_076469647.1

11. Octadecanoate transport via facilitated irreversible diffusion (extracellular to periplasm)
   Octadecanoate (n-C18:0) [extracellular space] -> Octadecanoate (n-C18:0) [periplasm]

12. Octadecenoate (n-C18:1) transport via facilitated irreversible diffusion (extracellular to periplasm)
   Octadecenoate (n-C18:1) [extracellular space] -> Octadecenoate (n-C18:1) [periplasm]

13. Oxalate:Formate antiporter (extracellular to periplasm)
   Oxalate [extracellular space] <-> Oxalate [periplasm]
   Genes: WP_076469647.1

14. Protoheme transport irreversible out via diffusion (periplasm to extracellular)
   Protoheme [periplasm] -> Protoheme [extracellular space]

15. P Xylt1
   P-methyltoluene [extracellular space] <-> P-methyltoluene [periplasm]

16. Toluene  outer membrane porin transport
   Toluene [extracellular space] <-> Toluene [periplasm]
   Genes: WP_076469647.1

17. Tetradecanoate transport via facilitated irreversible diffusion (extracellular to periplasm)
   Tetradecanoate (n-C14:0) [extracellular space] -> Tetradecanoate (n-C14:0) [periplasm]

Subsystem: Transport, Outer Membrane